Amino acid metabolism > biosynthesis > aspartate family > aspartate-derived amino acids > lysine > hydroxy-tetrahydrodihydrodipicolinate synthase
Secale cereale, MapMan bin assignment (PLAZA 5.0)

Identifier: 4.1.2.2.3.1
Parent bin: Amino acid metabolism > biosynthesis > aspartate family > aspartate-derived amino acids > lysine

Genes assigned to this bin (2):
- GWHGASIY010293
- GWHGASIY011461
